Amino sugar and nucleotide sugar metabolism - Bacillus cabrialesii
KEGG pathway bcab00520
Organism: Bacillus cabrialesii (Prokaryotes > Bacteria > Bacilli > Bacillus)
Genes are placed on KEGG's reference pathway by orthology. The organism may not use every step.
Class: Metabolism > Glycan biosynthesis and metabolism

UDP-MurNAc biosynthesis, Fru-6P => UDP-MurNAc (module M00995, complete in this genome):
1. D-Fructose 6-phosphate => D-Glucosamine 6-phosphate. L-Glutamine + D-Fructose 6-phosphate <=> L-Glutamate + D-Glucosamine 6-phosphate (R00768, EC 2.6.1.16). Catalysed by glutamine---fructose-6-phosphate transaminase (isomerizing): glmS (EFK13_01220).
2. D-Glucosamine 6-phosphate <=> alpha-D-Glucosamine 1-phosphate. alpha-D-Glucosamine 1-phosphate <=> D-Glucosamine 6-phosphate (R02060, EC 5.4.2.10). Catalysed by phosphoglucosamine mutase: glmM (EFK13_01215).
3. alpha-D-Glucosamine 1-phosphate => N-Acetyl-alpha-D-glucosamine 1-phosphate. Acetyl-CoA + alpha-D-Glucosamine 1-phosphate <=> CoA + N-Acetyl-alpha-D-glucosamine 1-phosphate (R05332, EC 2.3.1.157). Catalysed by bifunctional UDP-N-acetylglucosamine pyrophosphorylase / glucosamine-1-phosphate N-acetyltransferase: glmU (EFK13_00315).
4. N-Acetyl-alpha-D-glucosamine 1-phosphate => UDP-N-acetyl-alpha-D-glucosamine. UTP + N-Acetyl-alpha-D-glucosamine 1-phosphate <=> Diphosphate + UDP-N-acetyl-alpha-D-glucosamine (R00416, EC 2.7.7.23). Catalysed by bifunctional UDP-N-acetylglucosamine pyrophosphorylase / glucosamine-1-phosphate N-acetyltransferase: glmU.
5. UDP-N-acetyl-alpha-D-glucosamine => UDP-N-acetyl-3-(1-carboxyvinyl)-D-glucosamine. Phosphoenolpyruvate + UDP-N-acetyl-alpha-D-glucosamine <=> UDP-N-acetyl-3-(1-carboxyvinyl)-D-glucosamine + Orthophosphate (R00660, EC 2.5.1.7). Catalysed by UDP-N-acetylglucosamine 1-carboxyvinyltransferase: murA (EFK13_18920), EFK13_19095.
6. UDP-N-acetyl-3-(1-carboxyvinyl)-D-glucosamine => UDP-N-acetylmuramate. UDP-N-acetylmuramate + NAD+ <=> UDP-N-acetyl-3-(1-carboxyvinyl)-D-glucosamine + NADH + H+ (R03191, EC 1.3.1.98). Catalysed by UDP-N-acetylmuramate dehydrogenase: murB (EFK13_08440). Alternatively: UDP-N-acetylmuramate + NADP+ <=> UDP-N-acetyl-3-(1-carboxyvinyl)-D-glucosamine + NADPH + H+ (R03192, EC 1.3.1.98). Catalysed by UDP-N-acetylmuramate dehydrogenase: murB.

UDP-Glc biosynthesis, Glc => UDP-Glc (module M00549, complete in this genome):
1. alpha-D-Glucose => alpha-D-Glucose 6-phosphate. ATP + alpha-D-Glucose <=> ADP + alpha-D-Glucose 6-phosphate (R01786, EC 2.7.1.2). Catalysed by glucokinase: glcK (EFK13_12640).
2. alpha-D-Glucose 6-phosphate <=> D-Glucose 1-phosphate. D-Glucose 1-phosphate <=> alpha-D-Glucose 6-phosphate (R00959, EC 5.4.2.2). Catalysed by phosphoglucomutase: pgcA (EFK13_05300).
3. D-Glucose 1-phosphate <=> UDP-glucose. UTP + D-Glucose 1-phosphate <=> Diphosphate + UDP-glucose (R00289, EC 2.7.7.9). Catalysed by UTP--glucose-1-phosphate uridylyltransferase: galU (EFK13_10040), EFK13_15680, galU (EFK13_18345).

UDP-Gal biosynthesis, Gal => UDP-Gal (module M00554, complete in this genome):
1. alpha-D-Galactose => alpha-D-Galactose 1-phosphate. ATP + alpha-D-Galactose <=> ADP + alpha-D-Galactose 1-phosphate (R01092, EC 2.7.1.6). Catalysed by galactokinase: EFK13_19650.
2. alpha-D-Galactose 1-phosphate <=> UDP-alpha-D-galactose. UDP-glucose + alpha-D-Galactose 1-phosphate <=> D-Glucose 1-phosphate + UDP-alpha-D-galactose (R00955, EC 2.7.7.12). Catalysed by UDPglucose--hexose-1-phosphate uridylyltransferase: galT (EFK13_19645).

Further reactions:
  UDP-glucose => UDP-glucuronate. UDP-glucose + H2O + 2 NAD+ <=> UDP-glucuronate + 2 NADH + 2 H+ (R00286, EC 1.1.1.22). Catalysed by UDPglucose 6-dehydrogenase: EFK13_15685, tuaD (EFK13_18300), uglF (EFK13_18615).
  D-Fructose 6-phosphate <=> D-Mannose 6-phosphate. D-Mannose 6-phosphate <=> D-Fructose 6-phosphate (R00772, EC 5.3.1.8). Catalysed by mannose-6-phosphate isomerase: manA (EFK13_03455), manA (EFK13_18420).
  UDP-glucose <=> UDP-alpha-D-galactose (R00291, EC 5.1.3.2). Catalysed by UDP-glucose 4-epimerase: galE (EFK13_19990).
  D-Glucosamine 6-phosphate => D-Fructose 6-phosphate. D-Glucosamine 6-phosphate + H2O <=> D-Fructose 6-phosphate + Ammonia (R00765, EC 3.5.99.6). Catalysed by glucosamine-6-phosphate deaminase: nagB (EFK13_01560), nagB (EFK13_17990).
  UDP-N-acetyl-alpha-D-glucosamine <=> UDP-N-acetyl-D-mannosamine (R00420, EC 5.1.3.14). Catalysed by UDP-N-acetylglucosamine 2-epimerase (non-hydrolysing): wecB (EFK13_18340).
  N-Acetyl-D-glucosamine 6-phosphate => D-Glucosamine 6-phosphate. N-Acetyl-D-glucosamine 6-phosphate + H2O <=> D-Glucosamine 6-phosphate + Acetate (R02059, EC 3.5.1.25). Catalysed by N-acetylglucosamine-6-phosphate deacetylase: nagA (EFK13_17985).
  N-Acetyl-D-glucosamine => N-Acetyl-D-glucosamine 6-phosphate. Protein N(pi)-phospho-L-histidine + N-Acetyl-D-glucosamine <=> Protein histidine + N-Acetyl-D-glucosamine 6-phosphate (R05199, EC 2.7.1.193). Catalysed by sugar PTS system EIIA component: EFK13_11275; N-acetylglucosamine PTS system EIICBA or EIICB component: nagE (EFK13_04390).
  D-Glucosamine => D-Glucosamine 6-phosphate. Protein N(pi)-phospho-L-histidine + D-Glucosamine <=> Protein histidine + D-Glucosamine 6-phosphate (R02631, EC 2.7.1.-). Catalysed by D-glucosamine PTS system EIICBA component: ptsG (EFK13_01555).
  Chitosan => D-Glucosaminide. Chitosan + H2O <=> D-Glucosaminide + Chitosan (R02833, EC 3.2.1.132). Catalysed by chitosanase: csn (EFK13_13635).
  Chitobiose => N-Acetyl-D-glucosamine. Chitobiose + H2O <=> 2 N-Acetyl-D-glucosamine (R00022, EC 3.2.1.52). Catalysed by beta-N-acetylhexosaminidase: EFK13_01135.
  N-Acetylmuramic acid 6-phosphate <=> N-Acetyl-D-glucosamine 6-phosphate. (R)-Lactate + N-Acetyl-D-glucosamine 6-phosphate <=> N-Acetylmuramic acid 6-phosphate + H2O (R08555, EC 4.2.1.126). Catalysed by N-acetylmuramic acid 6-phosphate etherase: murQ (EFK13_01155).
  N-Acetylmuramate => N-Acetylmuramic acid 6-phosphate. N-Acetylmuramate + Protein N(pi)-phospho-L-histidine <=> N-Acetylmuramic acid 6-phosphate + Protein histidine (R08559, EC 2.7.1.192). Catalysed by sugar PTS system EIIA component: EFK13_11275.
  alpha-D-Glucose 6-phosphate <=> beta-D-Fructose 6-phosphate (R02740, EC 5.3.1.9). Catalysed by glucose-6-phosphate isomerase: EFK13_16080.
  alpha-D-Glucose 6-phosphate <=> D-Fructose 6-phosphate (R13199, EC 5.3.1.9). Catalysed by glucose-6-phosphate isomerase: EFK13_16080.
  D-Glucose 1-phosphate <=> ADP-glucose. ATP + D-Glucose 1-phosphate <=> Diphosphate + ADP-glucose (R00948, EC 2.7.7.27). Catalysed by glucose-1-phosphate adenylyltransferase: glgD (EFK13_15735), EFK13_15740.
  D-Glucose 1-phosphate <=> CDP-glucose. CTP + D-Glucose 1-phosphate <=> Diphosphate + CDP-glucose (R00956, EC 2.7.7.33). Catalysed by glucose-1-phosphate cytidylyltransferase: EFK13_04190.
  D-Glucose 1-phosphate => dTDP-glucose. dTTP + D-Glucose 1-phosphate <=> Diphosphate + dTDP-glucose (R02328, EC 2.7.7.24). Catalysed by glucose-1-phosphate thymidylyltransferase: EFK13_19470.
  1,4-beta-D-Xylan => D-Xylose. D-Xylose + 1,4-beta-D-Xylan <=> 1,4-beta-D-Xylan + H2O (R01433, EC 3.2.1.37). Catalysed by xylan 1,4-beta-xylosidase: xynB (EFK13_09690).
  Arabinan => L-Arabinose. Arabinan + H2O <=> Arabinan + L-Arabinose (R01762, EC 3.2.1.55). Catalysed by alpha-L-arabinofuranosidase: abfB (EFK13_14485), abfA (EFK13_14615); arabinoxylan arabinofuranohydrolase: EFK13_10025.
  D-Fructose => D-Fructose 6-phosphate. ATP + D-Fructose <=> ADP + D-Fructose 6-phosphate (R00760, EC 2.7.1.4). Catalysed by fructokinase: EFK13_03450, EFK13_03600.
  D-Glucose => alpha-D-Glucose 6-phosphate. Protein N(pi)-phospho-L-histidine + D-Glucose <=> Protein histidine + alpha-D-Glucose 6-phosphate (R02738, EC 2.7.1.199). Catalysed by sugar PTS system EIIA component: EFK13_11275; glucose PTS system EIICBA or EIICB component: ptsG (EFK13_07740).

Modules complete in this genome:
  UDP-Glc biosynthesis, Glc => UDP-Glc (M00549)
  UDP-Gal biosynthesis, Gal => UDP-Gal (M00554)
  UDP-GlcNAc biosynthesis, prokaryotes, Fru-6P => UDP-GlcNAc (M00909)
  UDP-MurNAc biosynthesis, Fru-6P => UDP-MurNAc (M00995)
